Organism: Streptomyces tsukubensis NRRL18488. Proteins placed by automatic annotation (unreviewed entries).

Sub-pathway: chorismate from D-erythrose 4-phosphate and phosphoenolpyruvate
Step 1 of 7: 3-deoxy-7-phosphoheptulonate synthase (EC 2.5.1.54). Genes: STSU_026645 (I2MWX4)
  D-erythrose 4-phosphate + phosphoenolpyruvate + H2O = 7-phospho-2-dehydro-3-deoxy-D-arabino-heptonate + phosphate [RHEA:14717]
Step 2 of 7: 3-dehydroquinate synthase (EC 4.2.3.4). Genes: aroB (STSU_029610, I2MVA5)
  7-phospho-2-dehydro-3-deoxy-D-arabino-heptonate = 3-dehydroquinate + phosphate [RHEA:21968]
Step 3 of 7: 3-dehydroquinate dehydratase (EC 4.2.1.10). Genes: aroQ (STSU_029615, I2MVA6)
  3-dehydroquinate = 3-dehydroshikimate + H2O [RHEA:21096]
Step 5 of 7: shikimate kinase (EC 2.7.1.71). Genes: aroK (STSU_029605, A0A7G3UTN6)
  shikimate + ATP = 3-phosphoshikimate + ADP + H(+) [RHEA:13121]
Step 6 of 7: 3-phosphoshikimate 1-carboxyvinyltransferase (EC 2.5.1.19). Genes: aroA (STSU_010870, A0A7G3UE41)
  3-phosphoshikimate + phosphoenolpyruvate = 5-O-(1-carboxyvinyl)-3-phosphoshikimate + phosphate [RHEA:21256]
Step 7 of 7: chorismate synthase (EC 4.2.3.5). Genes: aroC (STSU_029600, I2MVA3)
  5-O-(1-carboxyvinyl)-3-phosphoshikimate = chorismate + phosphate [RHEA:21020]

Pathway: chorismate biosynthesis (metabolic intermediate biosynthesis) in Streptomyces tsukubensis NRRL18488.
